Proline degradation in Catellatospora IY07-71

Genome GCF_018326265.1 (Actinomycetota); 2 of 2 orthologous groups present.

- AdhE, Succinate-semialdehyde dehydrogenase (COG1012; EC 1.2.1.16): CS0771_RS00670 (WP_212845528.1, 493 aa), CS0771_RS02095 (WP_212839540.1, 548 aa), CS0771_RS02230 (WP_212839561.1, 477 aa), CS0771_RS02235 (WP_212839562.1, 476 aa), CS0771_RS02275 (WP_212839569.1, 494 aa), CS0771_RS04780 (WP_212839941.1, 547 aa), CS0771_RS09390 (WP_212840639.1, 292 aa), CS0771_RS09395 (WP_212840640.1, 476 aa), CS0771_RS11020 (WP_244870731.1, 499 aa), CS0771_RS12080 (WP_244871342.1, 447 aa), CS0771_RS19625 (WP_244870893.1, 510 aa), CS0771_RS24545 (WP_212843200.1, 468 aa), CS0771_RS30970 (WP_212844295.1, 501 aa), CS0771_RS31105 (WP_244871139.1, 494 aa), CS0771_RS31120 (WP_244871140.1, 494 aa), CS0771_RS34685 (WP_212844929.1, 429 aa), CS0771_RS35390 (WP_212846219.1, 496 aa), CS0771_RS37690 (WP_212845393.1, 486 aa)
- PutA, Proline dehydrogenase (COG0506; EC 1.5.5.2): CS0771_RS04330 (WP_212839873.1, 320 aa)
